Pentose phosphate pathway in Kerstersia gyiorum

Class: Carbohydrate degradation. Proteins placed by automatic annotation (unreviewed entries).

Sub-pathway: D-ribose 5-phosphate from D-ribulose 5-phosphate (non-oxidative stage)
Step 1 of 1: ribose-5-phosphate isomerase (EC 5.3.1.6). Genes: rpiA (AAV32_15845, A0A171KNQ8)
  aldehydo-D-ribose 5-phosphate = D-ribulose 5-phosphate [RHEA:14657]

Sub-pathway: D-glyceraldehyde 3-phosphate and beta-D-fructose 6-phosphate from D-ribose 5-phosphate and D-xylulose 5-phosphate (non-oxidative stage)
Step 2 of 3: transaldolase (EC 2.2.1.2). Genes: tal (AAV32_08180, A0A171KSS4)
  D-sedoheptulose 7-phosphate + D-glyceraldehyde 3-phosphate = D-erythrose 4-phosphate + beta-D-fructose 6-phosphate [RHEA:17053]
